Organism: Planktothrix paucivesiculata PCC 9631. Proteins placed by automatic annotation (unreviewed entries).

Sub-pathway: CO(2) and NH(3) from urea (urease route)
Step 1 of 1: urease (EC 3.5.1.5). Genes: ureA (PL9631_740049, A0A7Z9BVN0), ureB (PL9631_540066, A0A7Z9E019), ureC (PL9631_540067, A0A7Z9E1I0)
  urea + 2 H2O + H(+) = hydrogencarbonate + 2 NH4(+) [RHEA:20557]

Pathway: urea degradation (nitrogen metabolism) in Planktothrix paucivesiculata PCC 9631.
